MapMan bin: Protein translocation > nucleus > nucleocytoplasmic transport > RAN GTPase cycle > RanGDP-specific nuclear import factor (NTF2)
Species: Marchantia polymorpha
Database: MapMan bin assignment (MapMan store resource 538)
Identifier: 23.5.2.3.4
Parent bin: Protein translocation > nucleus > nucleocytoplasmic transport > RAN GTPase cycle

Genes assigned to this bin (1):
- mapoly0052s0064
